A KEGG organism pathway
Organism: Alcaligenes aquatilis (Prokaryotes > Bacteria > Betaproteobacteria > Alcaligenes)
The steps and any description are KEGG's general ones. This genome's genes are matched to them by orthology.
Only part of this genome's gene assignments is listed here.

Reaction sequence 1 (genes listed for only part of it)
(1) L-Glutamate => L-Glutamyl-tRNA(Glu). tRNA(Glu) + L-Glutamate + ATP <=> L-Glutamyl-tRNA(Glu) + Diphosphate + AMP (R05578, EC 6.1.1.17). Catalysed by glutamyl-tRNA synthetase: D3M96_16715.
(2) L-Glutamyl-tRNA(Glu) => (S)-4-Amino-5-oxopentanoate. L-Glutamyl-tRNA(Glu) + NADPH + H+ <=> (S)-4-Amino-5-oxopentanoate + tRNA(Glu) + NADP+ (R04109, EC 1.2.1.70). Catalysed by glutamyl-tRNA reductase: D3M96_17850.
(3) (S)-4-Amino-5-oxopentanoate => 5-Aminolevulinate. 5-Aminolevulinate <=> (S)-4-Amino-5-oxopentanoate (R02272, EC 5.4.3.8). Catalysed by glutamate-1-semialdehyde 2,1-aminomutase: hemL (D3M96_16865).
(4) 5-Aminolevulinate => Porphobilinogen. 2 5-Aminolevulinate <=> Porphobilinogen + 2 H2O (R00036, EC 4.2.1.24). Catalysed by porphobilinogen synthase: D3M96_19230.
(5) Porphobilinogen => Hydroxymethylbilane. 4 Porphobilinogen + H2O <=> Hydroxymethylbilane + 4 Ammonia (R00084, EC 2.5.1.61). Catalysed by hydroxymethylbilane synthase: D3M96_11790.
(6) Hydroxymethylbilane => Uroporphyrinogen III. Hydroxymethylbilane <=> Uroporphyrinogen III + H2O (R03165, EC 4.2.1.75). Catalysed by uroporphyrinogen-III synthase: D3M96_11785.
(7) Uroporphyrinogen III => Coproporphyrinogen III. Uroporphyrinogen III <=> Coproporphyrinogen III + 4 CO2 (R03197, EC 4.1.1.37). Catalysed by uroporphyrinogen decarboxylase: D3M96_01600.
(8) Coproporphyrinogen III => Protoporphyrinogen IX. Coproporphyrinogen III + Oxygen <=> Protoporphyrinogen IX + 2 CO2 + 2 H2O (R03220, EC 1.3.3.3). Catalysed by coproporphyrinogen III oxidase: D3M96_13345. Alternatively: Coproporphyrinogen III + 2 S-Adenosyl-L-methionine <=> Protoporphyrinogen IX + 2 CO2 + 2 L-Methionine + 2 5'-Deoxyadenosine (R06895, EC 1.3.98.3). Catalysed by oxygen-independent coproporphyrinogen III oxidase: hemN (D3M96_11920).
(9) Protoporphyrinogen IX => Protoporphyrin. Reaction R03222 or R09489 or R12605.
(10) Protoporphyrin => Heme. Protoporphyrin + Fe2+ <=> Heme + 2 H+ (R00310, EC 4.98.1.1). Catalysed by protoporphyrin/coproporphyrin ferrochelatase: D3M96_14625.

Reaction sequence 2
(1) L-Glutamyl-tRNA(Glu) => (S)-4-Amino-5-oxopentanoate. Reaction R04109 (D3M96_17850), as in step 2 of reaction sequence 1.
(2) (S)-4-Amino-5-oxopentanoate => 5-Aminolevulinate. Reaction R02272 (hemL), as in step 3 of reaction sequence 1.
(3) 5-Aminolevulinate => Porphobilinogen. Reaction R00036 (D3M96_19230), as in step 4 of reaction sequence 1.
(4) Porphobilinogen => Hydroxymethylbilane. Reaction R00084 (D3M96_11790), as in step 5 of reaction sequence 1.
(5) Hydroxymethylbilane => Uroporphyrinogen III. Reaction R03165 (D3M96_11785), as in step 6 of reaction sequence 1.
(6) Uroporphyrinogen III => Precorrin 2. 2 S-Adenosyl-L-methionine + Uroporphyrinogen III <=> 2 S-Adenosyl-L-homocysteine + Precorrin 2 (R03194, EC 2.1.1.107). Catalysed by uroporphyrin-III C-methyltransferase / precorrin-2 dehydrogenase / sirohydrochlorin ferrochelatase: D3M96_12090, cobA (D3M96_19445); uroporphyrin-III C-methyltransferase: cobA (D3M96_12055).
(7) Precorrin 2 => Sirohydrochlorin. Precorrin 2 + NAD+ <=> Sirohydrochlorin + NADH + H+ (R03947, EC 1.3.1.76). Catalysed by uroporphyrin-III C-methyltransferase / precorrin-2 dehydrogenase / sirohydrochlorin ferrochelatase: D3M96_12090, cobA.
(8) Sirohydrochlorin => Siroheme. Siroheme + 2 H+ <=> Fe2+ + Sirohydrochlorin (R02864, EC 4.99.1.4). Catalysed by uroporphyrin-III C-methyltransferase / precorrin-2 dehydrogenase / sirohydrochlorin ferrochelatase: D3M96_12090, cobA.

Further reactions
* Hydrogenobyrinate a,c diamide => Cob(II)yrinate a,c diamide. Hydrogenobyrinate a,c diamide + Cobalt ion + ATP + H2O <=> Cob(II)yrinate a,c diamide + Orthophosphate + ADP + H+ (R05227, EC 6.6.1.2). Catalysed by cobaltochelatase CobS: D3M96_11515; cobaltochelatase CobT: D3M96_11520.
* Cob(II)yrinate a,c diamide => Adenosyl cobyrinate a,c diamide. 2 ATP + 2 Cob(II)yrinate a,c diamide + [Reduced NADPH---hemoprotein reductase] <=> 2 Triphosphate + 2 Adenosyl cobyrinate a,c diamide + [Oxidized NADPH---hemoprotein reductase] (R12184, EC 2.5.1.17). Catalysed by cob(I)alamin adenosyltransferase: D3M96_01800.
* Coproporphyrin III => Fe-coproporphyrin III. Fe-coproporphyrin III + 2 H+ <=> Coproporphyrin III + Fe2+ (R11329, EC 4.99.1.9). Catalysed by protoporphyrin/coproporphyrin ferrochelatase: D3M96_14625.
* Siroheme => 12,18-Didecarboxysiroheme. Siroheme <=> 12,18-Didecarboxysiroheme + 2 CO2 (R12000, EC 4.1.1.111). Catalysed by siroheme decarboxylase: D3M96_12070, D3M96_12075, D3M96_12080.
* Cob(I)yrinate a,c diamide => Adenosyl cobyrinate a,c diamide. Cob(I)yrinate a,c diamide + ATP <=> Adenosyl cobyrinate a,c diamide + Triphosphate (R05220, EC 2.5.1.17). Catalysed by cob(I)alamin adenosyltransferase: D3M96_01800.
* Uroporphyrinogen I => Coproporphyrinogen I. Uroporphyrinogen I <=> Coproporphyrinogen I + 4 CO2 (R04972, EC 4.1.1.37). Catalysed by uroporphyrinogen decarboxylase: D3M96_01600.
* Fe2+ => Fe3+. Oxygen + 4 Fe2+ + 4 H+ <=> 4 Fe3+ + 2 H2O (R00078, EC 1.16.3.1). Catalysed by bacterioferritin: bfr (D3M96_00665), bfr (D3M96_08655), D3M96_19140.
* Heme => Heme O. Heme + H2O + trans,trans-Farnesyl diphosphate <=> Heme O + Diphosphate (R07411, EC 2.5.1.141). Catalysed by heme o synthase: D3M96_18850.
* Heme O => Heme A. Heme O + H2O + 2 Acceptor <=> Heme A + 2 Reduced acceptor (R07412, EC 1.17.99.9). Catalysed by heme a synthase: D3M96_18845.
* Heme => Biliverdin-IX-delta + Fe2+. Heme + 3 Reduced acceptor + 3 Oxygen <=> Biliverdin-IX-delta + CO + Fe2+ + 3 Acceptor + 3 H2O (R11816, EC 1.14.99.58). Catalysed by heme oxygenase (biliverdin-IX-beta and delta-forming): D3M96_17405.
* Heme => Biliverdin-IX-beta + Fe2+. Heme + 3 Reduced acceptor + 3 Oxygen <=> Biliverdin-IX-beta + CO + Fe2+ + 3 Acceptor + 3 H2O (R11817, EC 1.14.99.58). Catalysed by heme oxygenase (biliverdin-IX-beta and delta-forming): D3M96_17405.
* Cob(I)alamin => Cobamide coenzyme. ATP + Cob(I)alamin <=> Triphosphate + Cobamide coenzyme (R01492, EC 2.5.1.17). Catalysed by cob(I)alamin adenosyltransferase: D3M96_01800.
* Cobinamide => Adenosyl cobinamide. ATP + Cobinamide <=> Triphosphate + Adenosyl cobinamide (R07268, EC 2.5.1.17). Catalysed by cob(I)alamin adenosyltransferase: D3M96_01800.

This pathway is Porphyrin metabolism - Alcaligenes aquatilis.
KEGG pathway aaqu00860
Class: Metabolism > Metabolism of cofactors and vitamins

Modules complete in this genome
* Heme biosynthesis, plants and bacteria, glutamate => heme (M00121)
* Siroheme biosynthesis, glutamyl-tRNA => siroheme (M00846)
